# Secondary metabolism > terpenoids > carotenoid biosynthesis > carotenes > zeta-carotene desaturase (ZDS)

Organism: Panicum hallii
Source: MapMan bin assignment (PLAZA 5.0)

Genes assigned to this bin (1):
- Pahal.2G069100

Identifier: 9.1.6.1.4
Parent bin: Secondary metabolism > terpenoids > carotenoid biosynthesis > carotenes
